Pyruvate metabolism in Glycine max
Subsystem of Path2Models BMID000000141055, a genome-scale metabolic model of Glycine max. It holds 36 reactions and 149 genes.
The model assigns no subsystems; reactions are grouped by the KEGG pathway of their KEGG reaction, so a group may be only a fragment of its pathway. Arrows are two-way because the pipeline did not curate directions.

- succinate(2-) + Ubiquinone <-> Ubiquinol + fumarate(2-) in the intracellular. Succinate:ubiquinone oxidoreductase (EC 1.3.5.1), encoded by LOC100796630 or LOC100802169 or LOC100815377 or LOC100818379. KEGG R02164.
- H2O + fumarate(2-) <-> (S)-malate in the intracellular. (S)-malate hydro-lyase (fumarate-forming) (EC 4.2.1.2), encoded by LOC100813552 or LOC100819617. KEGG R01082.
- H(+) + NADH(2-) + oxaloacetate <-> NAD(+) + (S)-malate in the intracellular. (S)-malate:NAD+ oxidoreductase (EC 1.1.1.299, 1.1.1.37, 1.1.1.38), encoded by LOC100170735 or LOC100777296 or LOC100783173 or LOC100783188 or LOC100799793 or LOC100811402 or LOC100814078 or LOC547963 or LOC732641. KEGG R00342.
- NAD(+) + (S)-malate <-> NADH(2-) + CO(2) + pyruvate in the intracellular. (S)-malate:NAD+ oxidoreductase (decarboxylating) (EC 1.1.1.38, 1.1.1.39, 1.1.1.40, 4.1.1.3), encoded by LOC100799344 or LOC100806545 or LOC100811081 or LOC100785718 or LOC100791514 or LOC100796117 or LOC100801564 or LOC100818219. KEGG R00214.
- H(+) + H(+) + pyruvate + Thiamine diphosphate <-> CO(2) + 2-Hydroxyethyl-ThPP in the intracellular. pyruvate:thiamin diphosphate acetaldehydetransferase (decarboxylating) (EC 1.2.4.1, 2.2.1.6, 4.1.1.1), encoded by LOC100787315 or LOC100789053 or LOC100809553 or LOC100777306 or LOC100780826 or LOC100781250 or LOC100793091 or LOC100802573 or LOC100805001 or LOC100811513 or LOC100816737 or LOC100817577 or LOC100779210 or LOC100783934 or LOC100798203 or LOC100810297 or AHAS3 or LOC100778218 or LOC100782004 or LOC100786455 or LOC100788043 or LOC100799926 or LOC100800280 or LOC100803176 or LOC100804938 or LOC100809578 or LOC547523. KEGG R00014.
- H(+) + [Dihydrolipoyllysine-residue acetyltransferase] S-acetyldihydrolipoyllysine + Thiamine diphosphate <-> 2-Hydroxyethyl-ThPP + Enzyme N6-(lipoyl)lysine in the intracellular. R03270 (EC 1.2.4.1), encoded by LOC100777306 or LOC100780826 or LOC100781250 or LOC100793091 or LOC100802573 or LOC100805001 or LOC100811513 or LOC100816737 or LOC100817577 or LOC100778218 or LOC100782004 or LOC100786455 or LOC100787315 or LOC100788043 or LOC100789053 or LOC100799926 or LOC100800280 or LOC100803176 or LOC100804938 or LOC100809553 or LOC100809578 or LOC547523. KEGG R03270.
- H(+) + NADH(2-) + Enzyme N6-(lipoyl)lysine <-> dihydrolipoylprotein + NAD(+) in the intracellular. enzyme N6-(dihydrolipoyl)lysine:NAD+ oxidoreductase (EC 1.8.1.4), encoded by LOC100782004 or LOC100788043 or LOC100803176 or LOC100809578 or LOC547523 or LOC100781680 or LOC100786978 or LOC100799149 or LOC100813488 or LOC100816277 or LOC100776242 or LOC100778785 or LOC100780597 or LOC100789693 or LOC100796766 or LOC100802853 or LOC100777306 or LOC100778218 or LOC100780826 or LOC100781250 or LOC100786455 or LOC100787315 or LOC100789053 or LOC100793091 or LOC100799926 or LOC100800280 or LOC100802573 or LOC100804938 or LOC100805001 or LOC100809553 or LOC100811513 or LOC100816737 or LOC100817577. KEGG R07618.
- dihydrolipoylprotein + acetyl-CoA(4-) <-> CoA + [Dihydrolipoyllysine-residue acetyltransferase] S-acetyldihydrolipoyllysine in the intracellular. acetyl-CoA:enzyme N6-(dihydrolipoyl)lysine S-acetyltransferase (EC 2.3.1.12), encoded by LOC100778218 or LOC100786455 or LOC100799926 or LOC100800280 or LOC100804938 or LOC100777306 or LOC100780826 or LOC100781250 or LOC100782004 or LOC100787315 or LOC100788043 or LOC100789053 or LOC100793091 or LOC100802573 or LOC100803176 or LOC100805001 or LOC100809553 or LOC100809578 or LOC100811513 or LOC100816737 or LOC100817577 or LOC547523. KEGG R02569.
- H2O + acetaldehyde + NAD(+) <-> 2 H(+) + NADH(2-) + acetate in the intracellular. Acetaldehyde:NAD+ oxidoreductase (EC 1.17.1.4, 1.2.1.18, 1.2.1.19, 1.2.1.21, 1.2.1.22, 1.2.1.24, 1.2.1.28, 1.2.1.3, 1.2.1.31, 1.2.1.32, 1.2.1.36, 1.2.1.39, 1.2.1.41, 1.2.1.46, 1.2.1.47, 1.2.1.48, 1.2.1.5, 1.2.1.69, 1.2.1.8, 1.5.1.12), encoded by ALDH3H4 or ALDH2B2 or ALDH3H2 or ALDH3J1 or ALDH2B1 or ALDH2B7 or ALDH3J3 or ALDH3I1 or ALDH3F2 or ALDH3F1 or ALDH7B2 or ALDH2B4 or ALDH2B5 or ALDH3H3 or ALDH3J2. KEGG R00710.
- H(+) + acetate + ATP <-> diphosphate(3-) + acetyl AMP in the intracellular. ATP:acetate adenylyltransferase (EC 6.2.1.1), encoded by LOC100789257 or LOC100808939. KEGG R00316.
- H(+) + AMP + acetyl-CoA(4-) <-> CoA + acetyl AMP in the intracellular. acetyl adenylate:CoA acetyltransferase (EC 6.2.1.1), encoded by LOC100789257 or LOC100808939. KEGG R00236.
- pyruvate + ATP + phosphate <-> H(+) + diphosphate(3-) + AMP + phosphoenolpyruvate in the intracellular. ATP:pyruvate,phosphate phosphotransferase (EC 2.7.9.1), encoded by LOC100786435. KEGG R00206.
- pyruvate + ATP <-> H(+) + ADP + phosphoenolpyruvate in the intracellular. ATP:pyruvate 2-O-phosphotransferase (EC 2.7.1.40), encoded by LOC100037452 or LOC100776984 or LOC100780404 or LOC100780644 or LOC100781158 or LOC100786812 or LOC100787043 or LOC100790331 or LOC100790371 or LOC100797214 or LOC100799747 or LOC100801466 or LOC100802271 or LOC100803036 or LOC100807615 or LOC100807864 or LOC100809327 or LOC100818193 or PK3 or LOC547791 or LOC100500470 or LOC100500478 or LOC100527475 or LOC100807618 or LOC547870. KEGG R00200.
- CO(2) + ADP + phosphoenolpyruvate <-> ATP + oxaloacetate in the intracellular. ATP:oxaloacetate carboxy-lyase (transphosphorylating;phosphoenolpyruvate-forming) (EC 4.1.1.49), encoded by LOC100777507 or LOC100781710 or LOC100786257 or LOC100791015 or LOC100785020 or LOC100789118 or PPC1 or LOC100807407 or LOC100820574 or PEPC17 or PEPC4. KEGG R00341.
- H(+) + oxaloacetate + phosphate <-> CO(2) + H2O + phosphoenolpyruvate in the intracellular. phosphate:oxaloacetate carboxy-lyase (adding phosphate;phosphoenolpyruvate-forming) (EC 4.1.1.31), encoded by LOC100785020 or LOC100789118 or PPC1 or LOC100807407 or LOC100820574 or PEPC17 or PEPC4 or LOC100777507 or LOC100781710 or LOC100786257 or LOC100791015. KEGG R00345.
- CO(2) + pyruvate + NADPH <-> NADP(+) + (S)-malate in the intracellular. (S)-Malate:NADP+ oxidoreductase(oxaloacetate-decarboxylating) (EC 1.1.1.38, 1.1.1.39, 1.1.1.40, 4.1.1.3), encoded by LOC100785718 or LOC100791514 or LOC100796117 or LOC100801564 or LOC100818219 or LOC100799344 or LOC100806545 or LOC100811081. KEGG R00216.
- H(+) + oxaloacetate + NADPH <-> NADP(+) + (S)-malate in the intracellular. (S)-malate:NADP+ oxidoreductase (EC 1.1.1.299, 1.1.1.82), encoded by LOC100782567. KEGG R00343.
- H2O + acetyl-CoA(4-) + glyoxylate <-> H(+) + CoA + (S)-malate in the intracellular. acetyl-CoA:glyoxylate C-acetyltransferase (thioester-hydrolysing, carboxymethyl-forming) (EC 2.3.3.9, 4.1.3.2), encoded by LOC100782820 or MS. KEGG R00472.
- pyruvate + (S)-malate <-> (S)-lactate + oxaloacetate in the intracellular. (S)-Lactate:oxaloacetate oxidoreductase (EC 1.1.99.7), encoded by LOC100814897 or LOC100818856. KEGG R01447.
- H(+) + NADH(2-) + pyruvate <-> (S)-lactate + NAD(+) in the intracellular. (S)-Lactate:NAD+ oxidoreductase (EC 1.1.1.27), encoded by LOC100814897 or LOC100818856. KEGG R00703.
- 2 H(+) + pyruvate + 2 ferrocytochrome c <-> (S)-lactate + 2 ferricytochrome c in the intracellular. (S)-Lactate:ferricytochrome-c 2-oxidoreductase (EC 1.1.2.3), encoded by LOC100814897 or LOC100818856. KEGG R00196.
- 2 H(+) + pyruvate + 2 ferrocytochrome c <-> 2 ferricytochrome c + (R)-lactate in the intracellular. (R)-Lactate:ferricytochrome-c 2-oxidoreductase (EC 1.1.2.4), encoded by LOC100803612. KEGG R00197.
- H(+) + (R)-lactate + glutathione <-> (R)-S-lactoylglutathionate(1-) + H2O in the intracellular. (R)-S-Lactoylglutathione hydrolase (EC 3.1.2.6), encoded by GLYII-8 or GLYII-3 or GLYII-2. KEGG R01736.
- methylglyoxal + glutathione <-> (R)-S-lactoylglutathionate(1-) in the intracellular. (R)-S-Lactoylglutathione methylglyoxal-lyase (isomerizing) (EC 4.4.1.5), encoded by GLYI-8 or GLYI-16 or GLYI-4 or GLYI-10 or GLYI-21 or GLXI. KEGG R02530.
- H(+) + oxaloacetate + GTP <-> CO(2) + GDP(2-) + phosphoenolpyruvate in the intracellular. GTP:oxaloacetate carboxy-lyase (adding GTP;phosphoenolpyruvate-forming) (EC 4.1.1.32), encoded by LOC100777507 or LOC100781710 or LOC100785020 or LOC100786257 or LOC100789118 or LOC100791015 or PPC1 or LOC100807407 or LOC100820574 or PEPC17 or PEPC4. KEGG R00431.
- H(+) + CO(2) + reduced ferredoxin + acetyl-CoA(4-) <-> CoA + oxidized ferredoxin + pyruvate in the intracellular. pyruvate:ferredoxin 2-oxidoreductase (CoA-acetylating) (EC 1.2.7.-, 1.2.7.1), encoded by LOC100777306 or LOC100778218 or LOC100780826 or LOC100781250 or LOC100782004 or LOC100786455 or LOC100788043 or LOC100793091 or LOC100799926 or LOC100800280 or LOC100802573 or LOC100803176 or LOC100804938 or LOC100805001 or LOC100809578 or LOC100811513 or LOC100816737 or LOC100817577 or LOC547523. KEGG R01196.
- pyruvate + ribonucleoside triphosphate <-> ribonucleoside diphosphate + phosphoenolpyruvate in the intracellular. NTP:pyruvate O2-phosphotransferase (EC 2.7.1.40), encoded by LOC100037452 or LOC100776984 or LOC100780404 or LOC100780644 or LOC100781158 or LOC100786812 or LOC100787043 or LOC100790331 or LOC100790371 or LOC100797214 or LOC100799747 or LOC100801466 or LOC100802271 or LOC100803036 or LOC100807615 or LOC100807864 or LOC100809327 or LOC100818193 or PK3 or LOC547791. KEGG R02320.
- H(+) + CO(2) + phosphoenolpyruvate + IDP <-> ITP(3-) + oxaloacetate in the intracellular. ITP:oxaloacetate carboxy-lyase (adding ITP; phosphoenolpyruvate-forming) (EC 4.1.1.32, 4.1.1.49), encoded by LOC100777507 or LOC100781710 or LOC100785020 or LOC100786257 or LOC100789118 or LOC100791015 or PPC1 or LOC100807407 or LOC100820574 or PEPC17 or PEPC4. KEGG R00726.
- H2O + pyruvate + ATP <-> 2 H(+) + AMP + phosphoenolpyruvate + phosphate in the intracellular. ATP:pyruvate,water phosphotransferase (EC 2.7.9.2), encoded by LOC100037452 or LOC100776984 or LOC100780404 or LOC100780644 or LOC100781158 or LOC100786812 or LOC100787043 or LOC100790331 or LOC100790371 or LOC100797214 or LOC100799747 or LOC100801466 or LOC100802271 or LOC100803036 or LOC100807615 or LOC100807864 or LOC100809327 or LOC100818193 or PK3 or LOC547791. KEGG R00199.
- CoA + pyruvate <-> acetyl-CoA(4-) + formate in the intracellular. Acetyl-CoA:formate C-acetyltransferase (EC 1.97.1.4, 2.3.1.54), encoded by LOC100777306 or LOC100778218 or LOC100780826 or LOC100781250 or LOC100782004 or LOC100786455 or LOC100788043 or LOC100793091 or LOC100799926 or LOC100800280 or LOC100802573 or LOC100803176 or LOC100804938 or LOC100805001 or LOC100809578 or LOC100811513 or LOC100816737 or LOC100817577 or LOC547523. KEGG R00212.
- CoA + acetoacetyl-CoA(4-) <-> 2 acetyl-CoA(4-) in the intracellular. Acetyl-CoA:acetyl-CoA C-acetyltransferase (EC 2.3.1.16, 2.3.1.9), encoded by LOC100776777 or LOC100780213 or LOC100804647. KEGG R00238.
- H2O + acetyl-CoA(4-) + 3-methyl-2-oxobutanoate <-> H(+) + CoA + (2S)-2-isopropylmalate(2-) in the intracellular. acetyl-CoA:3-methyl-2-oxobutanoate C-acetyltransferase (thioester-hydrolysing, carboxymethyl-forming) (EC 2.3.3.13, 4.1.3.12), encoded by LOC100788955 or LOC100812918. KEGG R01213.
- H(+) + malonyl-CoA(5-) + ADP + phosphate <-> acetyl-CoA(4-) + ATP + bicarbonate in the intracellular. Acetyl-CoA:carbon-dioxide ligase (ADP-forming) (EC 6.4.1.2), encoded by ACCA-3 or ACCA-2 or LOC100777962 or LOC100778244 or LOC100778658 or LOC100803679 or LOC100807065 or accD or ACCC-2 or ACCB-2 or ACCA-1 or ACCC-3 or ACCB-1. KEGG R00742.
- CoA + acetate + ATP <-> acetyl-CoA(4-) + ADP + phosphate in the intracellular. Acetate:CoA ligase (ADP-forming) (EC 6.2.1.13), encoded by LOC100789257 or LOC100808939. KEGG R00229.
- H2O + NADP(+) + acetaldehyde <-> 2 H(+) + acetate + NADPH in the intracellular. Acetaldehyde:NADP+ oxidoreductase (EC 1.2.1.3, 1.2.1.4, 1.2.1.5), encoded by ALDH3H4 or ALDH2B2 or ALDH3H2 or ALDH3J1 or ALDH2B1 or ALDH2B7 or ALDH3J3 or ALDH3I1 or ALDH3F2 or ALDH3F1 or ALDH7B2 or ALDH2B4 or ALDH2B5 or ALDH3H3 or ALDH3J2. KEGG R00711.
- H2O + acetyl phosphate(2-) <-> H(+) + acetate + phosphate in the intracellular. Acetyl phosphate phosphohydrolase (EC 3.6.1.7), encoded by LOC100796414. KEGG R00317.